Hydrogen sulfide biosynthesis in Tepidicaulis marinus

Class: Sulfur metabolism. Proteins placed by automatic annotation (unreviewed entries).

Sub-pathway: sulfite from sulfate
Step 1 of 3: sulfate adenylyltransferase (EC 2.7.7.4); adenylyl-sulfate kinase (EC 2.7.1.25). Genes: cysC (M2A_0463, A0A081B7E6)
  sulfate + ATP + H(+) = adenosine 5'-phosphosulfate + diphosphate [RHEA:18133]
  adenosine 5'-phosphosulfate + ATP = 3'-phosphoadenylyl sulfate + ADP + H(+) [RHEA:24152]
